Histidine metabolism - Pseudoalteromonas lipolytica
KEGG pathway pdj00340
Organism: Pseudoalteromonas lipolytica (Prokaryotes > Bacteria > other Gammaproteobacteria > Pseudoalteromonas)
Genes are placed on KEGG's reference pathway by orthology. The organism may not use every step.
Class: Metabolism > Amino acid metabolism

Histidine biosynthesis, PRPP => histidine (module M00026, complete in this genome):
Step 1: 5-Phospho-alpha-D-ribose 1-diphosphate <=> 1-(5-Phospho-D-ribosyl)-ATP. 1-(5-Phospho-D-ribosyl)-ATP + Diphosphate <=> ATP + 5-Phospho-alpha-D-ribose 1-diphosphate (R01071, EC 2.4.2.17). Catalysed by ATP phosphoribosyltransferase: D0907_17020.
Step 2: 1-(5-Phospho-D-ribosyl)-ATP => Phosphoribosyl-AMP. 1-(5-Phospho-D-ribosyl)-ATP + H2O <=> Phosphoribosyl-AMP + Diphosphate (R04035, EC 3.6.1.31). Catalysed by phosphoribosyl-AMP cyclohydrolase / phosphoribosyl-ATP pyrophosphohydrolase: D0907_16985.
Step 3: Phosphoribosyl-AMP => 5-(5-Phospho-D-ribosylaminoformimino)-1-(5-phosphoribosyl)-imidazole-4-carboxamide. Phosphoribosyl-AMP + H2O <=> 5-(5-Phospho-D-ribosylaminoformimino)-1-(5-phosphoribosyl)-imidazole-4-carboxamide (R04037, EC 3.5.4.19). Catalysed by phosphoribosyl-AMP cyclohydrolase / phosphoribosyl-ATP pyrophosphohydrolase: D0907_16985.
Step 4: 5-(5-Phospho-D-ribosylaminoformimino)-1-(5-phosphoribosyl)-imidazole-4-carboxamide <=> N-(5'-Phospho-D-1'-ribulosylformimino)-5-amino-1-(5''-phospho-D-ribosyl)-4-imidazolecarboxamide (R04640, EC 5.3.1.16). Catalysed by phosphoribosylformimino-5-aminoimidazole carboxamide ribotide isomerase: D0907_16995.
Step 5: N-(5'-Phospho-D-1'-ribulosylformimino)-5-amino-1-(5''-phospho-D-ribosyl)-4-imidazolecarboxamide => D-erythro-1-(Imidazol-4-yl)glycerol 3-phosphate. N-(5'-Phospho-D-1'-ribulosylformimino)-5-amino-1-(5''-phospho-D-ribosyl)-4-imidazolecarboxamide + L-Glutamine <=> D-erythro-1-(Imidazol-4-yl)glycerol 3-phosphate + 1-(5'-Phosphoribosyl)-5-amino-4-imidazolecarboxamide + L-Glutamate (R04558, EC 4.3.2.10). Catalysed by imidazole glycerol-phosphate synthase subunit HisF: hisF (D0907_16990); imidazole glycerol-phosphate synthase subunit HisH: hisH (D0907_17000).
Step 6: D-erythro-1-(Imidazol-4-yl)glycerol 3-phosphate => 3-(Imidazol-4-yl)-2-oxopropyl phosphate. D-erythro-1-(Imidazol-4-yl)glycerol 3-phosphate <=> 3-(Imidazol-4-yl)-2-oxopropyl phosphate + H2O (R03457, EC 4.2.1.19). Catalysed by imidazoleglycerol-phosphate dehydratase / histidinol-phosphatase: hisB (D0907_17005).
Step 7: 3-(Imidazol-4-yl)-2-oxopropyl phosphate <=> L-Histidinol phosphate. L-Histidinol phosphate + 2-Oxoglutarate <=> 3-(Imidazol-4-yl)-2-oxopropyl phosphate + L-Glutamate (R03243, EC 2.6.1.9). Catalysed by histidinol-phosphate aminotransferase: D0907_17010.
Step 8: L-Histidinol phosphate => L-Histidinol. L-Histidinol phosphate + H2O <=> L-Histidinol + Orthophosphate (R03013, EC 3.1.3.15). Catalysed by imidazoleglycerol-phosphate dehydratase / histidinol-phosphatase: hisB.
Step 9: L-Histidinol => L-Histidinal. L-Histidinol + NAD+ <=> L-Histidinal + NADH + H+ (R03012, EC 1.1.1.23). Catalysed by histidinol dehydrogenase: hisD (D0907_17015).
Step 10: L-Histidinal => L-Histidine. L-Histidinal + H2O + NAD+ <=> L-Histidine + NADH + H+ (R01163, EC 1.1.1.23). Catalysed by histidinol dehydrogenase: hisD.

Histidine degradation, histidine => N-formiminoglutamate => glutamate (module M00045, complete in this genome):
Step 1: L-Histidine => Urocanate. L-Histidine <=> Urocanate + Ammonia (R01168, EC 4.3.1.3). Catalysed by histidine ammonia-lyase: D0907_16560, hutH (D0907_17440).
Step 2: Urocanate => 4-Imidazolone-5-propanoate. 4-Imidazolone-5-propanoate <=> Urocanate + H2O (R02914, EC 4.2.1.49). Catalysed by urocanate hydratase: D0907_17445.
Step 3: 4-Imidazolone-5-propanoate => N-Formimino-L-glutamate. 4-Imidazolone-5-propanoate + H2O <=> N-Formimino-L-glutamate (R02288, EC 3.5.2.7). Catalysed by imidazolonepropionase: D0907_14615.
Step 4: N-Formimino-L-glutamate => N-Formyl-L-glutamate. Reaction R02286. No gene is listed for this step.
Step 5: N-Formyl-L-glutamate => L-Glutamate. Reaction R00525. No gene is listed for this step.
Alternative to steps 4-5: N-Formimino-L-glutamate => L-Glutamate. N-Formimino-L-glutamate + H2O <=> L-Glutamate + Formamide (R02285, EC 3.5.3.8). Catalysed by formiminoglutamase: D0907_14605.

Further reactions:
L-Glutamate + L-Cysteine => gamma-L-Glutamyl-L-cysteine. ATP + L-Glutamate + L-Cysteine <=> ADP + Orthophosphate + gamma-L-Glutamyl-L-cysteine (R00894, EC 6.3.2.2). Catalysed by glutamate---cysteine ligase: D0907_10980.

Modules complete in this genome:
Histidine biosynthesis, PRPP => histidine (M00026)
Histidine degradation, histidine => N-formiminoglutamate => glutamate (M00045)
